A KEGG organism pathway
Organism: Capnocytophaga canis (Prokaryotes > Bacteria > Bacteroidota > Capnocytophaga)
Genes are placed on KEGG's reference pathway by orthology. The organism may not use every step.
Only part of this genome's gene assignments is listed here.

Reactions
- L-Glutamine => Carbamoyl phosphate. 2 ATP + L-Glutamine + HCO3- + H2O <=> 2 ADP + Orthophosphate + L-Glutamate + Carbamoyl phosphate (R00575, EC 6.3.5.5). Catalysed by carbamoyl-phosphate synthase large subunit: carB (ACF3OB_02225).
- L-Glutamine => Ammonia. L-Glutamine + H2O <=> L-Glutamate + Ammonia (R00256, EC 6.3.5.5). Catalysed by carbamoyl-phosphate synthase large subunit: carB.

This pathway is Arginine biosynthesis - Capnocytophaga canis.
KEGG pathway cacs00220
Class: Metabolism > Amino acid metabolism
